A pathway in Pan troglodytes.

Steps of the pathway (the order is not curated; it follows the arrows of the diagram):
1. Ca²⁺ [ER] leads to Ca²⁺ [endothelial cell] (catalysed by ITPR1 [ER])
2. TJP1:LPP:ACTN1 complex leads to VCL:LPP:ACTN1 complex
3. CREB1 [endothelial cell] leads to CREB1 {P} [endothelial cell] (catalysed by (MAPK1 {P}, MAPK3 {P}))
4. CREB1 {P} [endothelial cell] leads to CREB1 {P} [nucleus]
5. CREB1 {P} [nucleus] -> JUN {P} [nucleus] (transcription/translation)
6. JUN {P} [nucleus] -> LPP [nucleus] (transcription/translation)
7. LPP [nucleus] leads to LPP [endothelial cell]
8. Ca²⁺ [endothelial cell] leads to MYLK {P} [endothelial cell]
9. MYLK {P} [endothelial cell] leads to MYL2 {P} [endothelial cell]
10. (MAPK1, MAPK3) leads to (MAPK1 {P}, MAPK3 {P}) (catalysed by PLCG1 {P} [endothelial cell])
11. (MAPK1 {P}, MAPK3 {P}) leads to MYLK {P} [endothelial cell]
12. PLCG1 [endothelial cell] leads to PLCG1 {P} [endothelial cell] (catalysed by PRKCQ {P} [endothelial cell])
13. PTK2 [endothelial cell] leads to PTK2 {P} [endothelial cell] (catalysed by ITGAV:EFCAB13 (ITGB3) complex)
14. PRKCQ [endothelial cell] leads to PRKCQ {P} [endothelial cell] (catalysed by PTK2 {P} [endothelial cell])
15. Ca²⁺ leads to Ca²⁺ [endothelial cell] (catalysed by Calcium channel)
16. MFAP5 binds ITGAV:EFCAB13 (ITGB3) complex

Also drawn, without a connecting line: PXN [endothelial cell]

Gene products (18): ITPR1, TJP1, ITGAV, MYL2, PTK2, MAPK1, JUN, MYLK, MFAP5, VCL, ITGB3, LPP, ACTN1, CREB1, MAPK3, PXN, PLCG1, PRKCQ

Small molecules: Ca²⁺ (CHEBI:29108)

Pathway name: MFAP5 effect on permeability and motility of endothelial cells via cytoskeleton rearrangement
Organism: Pan troglodytes. WikiPathways WP4560.
This pathway was inferred from Homo sapiens pathway WP4560.gpml (WP4560_r140099) with a 94.0% conversion rate.
Classified as: cancer pathway; endothelial cell; neoplastic cell; fibroblast; ovarian cancer

Proposed signaling pathways by which MFAP5 induces LPP expression and increases the permeability and motility of endothelial cells via cytoskeleton rearrangement.
The activation of the MFAP5-mediated signaling cascade in endothelial cells up-regulates LPP expression and subsequently promotes the motility of endothelial cells and the permeability of the endothelial cell monolayer. 

Adapted from supplemental figure 11 from Leung et al.

Diagram labels: Nucleus; Endothelial cell; Cancer-associated fibroblast; Ovarian cancer cell
References:
- Leung CS et al. (2018) Cancer-associated fibroblasts regulate endothelial adhesion protein LPP to promote ovarian cancer chemoresistance. J Clin Invest. PMID 29251630